SRR22360832_bin.23 (ParkinsonLab/Chicken_microbiome): folate transformations I
Organism: Candidatus Scatosoma pullistercoris
3 reactions and 2 genes.

- ATP + Formate + Tetrahydrofolate => ADP + Phosphate + 10-Formyltetrahydrofolate in the cytosol. Formate:tetrahydrofolate ligase (ADP-forming) (EC 6.3.4.3), encoded by k141_116827_599_2242. KEGG R00943; MetaNetX MNXR99672.
- H2O + Glycine + 5-10-Methylenetetrahydrofolate <=> L-Serine + Tetrahydrofolate in the cytosol. 5,10-Methylenetetrahydrofolate:glycine hydroxymethyltransferase (EC 2.1.2.1), encoded by k141_227055_1411_176. KEGG R00945; MetaNetX MNXR100142.
- L-Serine + H4MPT => H2O + Glycine + 5,10-Methylenetetrahydromethanopterin in the cytosol. 5,10-methylenetetrahydromethanopterin:glycine hydroxymethyltransferase (EC 2.1.2.1), encoded by k141_227055_1411_176. Closed in the default model.